# Phytohormone action > gibberellin > modification and degradation > SAM-dependent carboxyl methyltransferase (GAMT)

Organism: Olea europaea
Source: MapMan bin assignment (PLAZA 5.0)

Genes assigned to this bin (1):
- Oeu013112.1

Identifier: 11.6.3.2
Parent bin: Phytohormone action > gibberellin > modification and degradation
